Organism: Clostridium tagluense. Proteins placed by automatic annotation (unreviewed entries).

Sub-pathway: S-adenosyl-L-methionine from L-methionine
Step 1 of 1: methionine adenosyltransferase (EC 2.5.1.6). Genes: metK (Ctaglu_01880, A0A401UG92)
  L-methionine + ATP + H2O = S-adenosyl-L-methionine + phosphate + diphosphate [RHEA:21080]

Pathway: S-adenosyl-L-methionine biosynthesis (amino-acid biosynthesis) in Clostridium tagluense.
